A KEGG organism pathway
Organism: Allocoleopsis franciscana (Prokaryotes > Bacteria > Cyanobacteriota > Allocoleopsis)
Genes are placed on KEGG's reference pathway by orthology. The organism may not use every step.

[Reaction sequence 1 (genes listed for only part of it)]
(1) L-Glutamate => 4-Aminobutanoate. L-Glutamate <=> 4-Aminobutanoate + CO2 (R00261, EC 4.1.1.15). Catalysed by glutamate decarboxylase: Mic7113_1746.
(2) 4-Aminobutanoate <=> Succinate semialdehyde. Reaction R01648 or R10178. No gene is listed for this step.
(3) Succinate semialdehyde => Succinate. Succinate semialdehyde + NAD+ + H2O <=> Succinate + NADH + H+ (R00713, EC 1.2.1.16). Catalysed by succinate-semialdehyde dehydrogenase / glutarate-semialdehyde dehydrogenase: Mic7113_3632. Alternatively: Succinate semialdehyde + NADP+ + H2O <=> Succinate + NADPH + H+ (R00714, EC 1.2.1.16, 1.2.1.79). Catalysed by succinate-semialdehyde dehydrogenase / glutarate-semialdehyde dehydrogenase: Mic7113_3632.

[Further reactions]
  Succinate <=> Fumarate. Quinone + Succinate <=> Hydroquinone + Fumarate (R02164, EC 1.3.5.1). Catalysed by succinate dehydrogenase flavoprotein subunit: Mic7113_2670; succinate dehydrogenase iron-sulfur subunit: Mic7113_1925; succinate dehydrogenase cytochrome b subunit: Mic7113_4123.
  Pyruvate => Acetyl-CoA. Acetyl-CoA + Formate <=> CoA + Pyruvate (R00212, EC 2.3.1.54). Catalysed by formate C-acetyltransferase: Mic7113_1334.
  Pyruvate => (S)-2-Acetolactate. (S)-2-Acetolactate + CO2 <=> 2 Pyruvate (R00226, EC 2.2.1.6). Catalysed by acetolactate synthase I/II/III large subunit: Mic7113_3631, Mic7113_6095; acetolactate synthase I/III small subunit: Mic7113_0641.
  Pyruvate => Acetyl-CoA. 2 Reduced ferredoxin + Acetyl-CoA + CO2 + 2 H+ <=> 2 Oxidized ferredoxin + Pyruvate + CoA (R01196, EC 1.2.7.1). Catalysed by pyruvate-ferredoxin/flavodoxin oxidoreductase: Mic7113_3074.
  Butanal => Butanoyl-CoA. Butanal + CoA + NAD+ <=> Butanoyl-CoA + NADH + H+ (R01172, EC 1.2.1.10). Catalysed by acetaldehyde dehydrogenase / alcohol dehydrogenase: Mic7113_1337.
  (S)-3-Hydroxybutanoyl-CoA <=> Acetoacetyl-CoA. (S)-3-Hydroxybutanoyl-CoA + NADP+ <=> Acetoacetyl-CoA + NADPH + H+ (R01976, EC 1.1.1.157). Catalysed by 3-hydroxybutyryl-CoA dehydrogenase: Mic7113_1752.

[Compounds on the reference map, across all species]
Pyruvate; Acetyl-CoA; L-Glutamate; 2-Oxoglutarate; Succinate; Succinyl-CoA; Fumarate; Methanol; Butanoyl-CoA; Acetoacetate; Acetone; Succinate semialdehyde; Butanoic acid; Acetoacetyl-CoA; 4-Aminobutanoate; (S)-3-Hydroxy-3-methylglutaryl-CoA; (R)-Malate; Diacetyl; (R)-Acetoin; Crotonoyl-CoA; 4-Hydroxybutanoic acid; (R)-3-Hydroxybutanoate; (S)-3-Hydroxybutanoyl-CoA; Maleic acid; Butanal; (S)-Acetoin; Propan-2-ol; Vinylacetyl-CoA; Glutaconyl-1-CoA; Butanoylphosphate; 2-Hydroxyglutarate; (R,R)-Butane-2,3-diol; (S,S)-Butane-2,3-diol; 2-Hydroxyglutaryl-CoA; (R)-3-Hydroxybutanoyl-CoA; (R)-3-((R)-3-Hydroxybutanoyloxy)butanoate; (S)-2-Acetolactate; 1-Butanol; Poly-beta-hydroxybutyrate; 3-Butynoate; 3-Butyn-1-al; 3-Butyn-1-ol; 4-Hydroxybutyryl-CoA; Methyl acetate; meso-2,3-Butanediol; Propane; Butane

Name of this pathway: Butanoate metabolism - Allocoleopsis franciscana
KEGG pathway mic00650
Class: Metabolism > Carbohydrate metabolism

[Related pathways]
  Glycolysis / Gluconeogenesis; Citrate cycle (TCA cycle); Alanine, aspartate and glutamate metabolism; Arginine and proline metabolism; Pyruvate metabolism; Vitamin B6 metabolism
